pterostilbene biosynthesis

Organism: Humulus lupulus
Source: HopCyc enzyme list, placed on PMN pathways by enzyme name (computationally predicted pathway/genome database)

Identifier: PWY-6665
Pathway class: Stilbene Biosynthesis
Linked pathways: trans-resveratrol -> resveratrol biosynthesis
Expected taxonomic range: Viridiplantae
Expected taxonomic range: Viridiplantae
References: PMID 18799660, 21116625, 21056131, 20807001

Summary (from the reference record of this pathway):
The compound pterostilbene is a stilbene produced by a number of plants as a defense response compound. Its localization varies in different plant species, it is commonly found in leaves and fruits such as Vitis vinifera and blueberries, in the heartwood of sandalwood trees, and in barks of Guibourtia tessmanii [PMID 12150803]. pterostilbene has been subjected to a number of pharmacological studies because of their known medicinal properties in folk medicine. Its chemical structure is very similar to resveratrol, but because of its double methylated nature it carries higher bioavailability [PMID 21116625], and thus has a higher transport rate into cells. Based on animal studies, pterostilbene has been shown to be effective as an antineoplastic [PMID 21056131] antiinflammatory as well as anti-oxidant agent and all these properties are reviewed in this monograph [PMID 20807001]. In this pathway, the methyltransferase enzymes responsible for the formation of pterostilbene from the precursor resveratrol via resveratrol monomethyl ether has been cloned [PMID 18799660].

Reaction steps:
1. S-adenosyl-L-methionine + trans-resveratrol => 3-methoxy-4',5-dihydroxy-trans-stilbene + S-adenosyl-L-homocysteine + H+ (RXN-11895)
   enzyme: resveratrol O-methyltransferase, encoded by 001633F.G12, 001647F.G44, 005400F.G8, 000569F.G7, 003596F.G2, 005708F.G4, 000005F.G181, 006947F.G2, 002258F.G21, 000005F.G185, 001036F.G16, 005418F.G5, 003566F.G8, 004423F.G7, 005418F.G2, 005708F.G2, 001893F.G5, 003350F.G7, 000304F.G21, 000005F.G177, 005400F.G12
2. S-adenosyl-L-methionine + 3-methoxy-4',5-dihydroxy-trans-stilbene => pterostilbene + S-adenosyl-L-homocysteine + H+ (RXN-11896)
   enzyme: 3-methoxy-4',5-dihydroxy-trans-stilbene methyltransferase, encoded by 001633F.G12, 001647F.G44, 005400F.G8, 000569F.G7, 003596F.G2, 005708F.G4, 000005F.G181, 006947F.G2, 002258F.G21, 000005F.G185, 001036F.G16, 005418F.G5, 003566F.G8, 004423F.G7, 005418F.G2, 005708F.G2, 001893F.G5, 003350F.G7, 000304F.G21, 000005F.G177, 005400F.G12

Genes (21): 001633F.G12, 001647F.G44, 005400F.G8, 000569F.G7, 003596F.G2, 005708F.G4, 000005F.G181, 006947F.G2, 002258F.G21, 000005F.G185, 001036F.G16, 005418F.G5, 003566F.G8, 004423F.G7, 005418F.G2, 005708F.G2, 001893F.G5, 003350F.G7, 000304F.G21, 000005F.G177, 005400F.G12
